Tetrahydrofolate biosynthesis in Tabrizicola oligotrophica

Class: Cofactor biosynthesis. Proteins placed by automatic annotation (unreviewed entries).

Sub-pathway: 7,8-dihydrofolate from 2-amino-4-hydroxy-6-hydroxymethyl-7,8-dihydropteridine diphosphate and 4-aminobenzoate
Step 1 of 2: dihydropteroate synthase (EC 2.5.1.15). Genes: folP (G4Z14_10285, A0A6M0QVJ4)
  (7,8-dihydropterin-6-yl)methyl diphosphate + 4-aminobenzoate = 7,8-dihydropteroate + diphosphate [RHEA:19949]
Step 2 of 2: tetrahydrofolate synthase (EC 6.3.2.17); dihydrofolate synthase (EC 6.3.2.12). Genes: G4Z14_07120 (A0A6M0QRJ1)
  (6S)-5,6,7,8-tetrahydrofolyl-(gamma-L-Glu)(n) + L-glutamate + ATP = (6S)-5,6,7,8-tetrahydrofolyl-(gamma-L-Glu)(n+1) + ADP + phosphate + H(+) [RHEA:10580]
  7,8-dihydropteroate + L-glutamate + ATP = 7,8-dihydrofolate + ADP + phosphate + H(+) [RHEA:23584]
  10-formyltetrahydrofolyl-(gamma-L-Glu)(n) + L-glutamate + ATP = 10-formyltetrahydrofolyl-(gamma-L-Glu)(n+1) + ADP + phosphate + H(+) [RHEA:51904]
  (6R)-5,10-methylenetetrahydrofolyl-(gamma-L-Glu)(n) + L-glutamate + ATP = (6R)-5,10-methylenetetrahydrofolyl-(gamma-L-Glu)(n+1) + ADP + phosphate + H(+) [RHEA:51912]

Not placed at a step:
Other members. Genes: folK (G4Z14_12130, A0A6M0QU81)
